Pathway: Diabetic cardiomyopathy - Ursus arctos (brown bear)
KEGG pathway uah05415
Organism: Ursus arctos (brown bear) (Eukaryotes > Animals > Mammals > Carnivora)
Projected from a reference pathway through KEGG orthologs, so not all of it need apply to this organism.
Class: Human Diseases > Cardiovascular disease

Diabetic cardiomyopathy has been defined as left ventricular dysfunction that occurs among patients with diabetes mellitus independent of a recognized cause such as coronary artery disease or hypertension. The pathogenesis of diabetic cardiomyopathy broadly involves hyperglycemia, increased circulating fatty acids, and insulin resistance contributing to reactive oxygen species (ROS) generation, mitochondrial dysfunction, impaired calcium metabolism, Renin-Angiotensin System (RAS) activation, and altered substrate metabolism. These effects result in cardiac fibrosis, hypertrophy, cardiomyocyte death, contractile dysfunction, endothelial cell damage and eventually heart failure. In the process of cardiac fibrosis, cardiac fibroblasts are the final effector cell.

Interactions and regulation (reference wiring, genes placed by orthology):
- UDP-N-acetyl-alpha-D-glucosamine activates CAMK2D group (CAMK2D, CAMK2B, CAMK2G, CAMK2A), TNNI3 and PLN.
- CAMK2D group activates RYR2.
- PRKCB indirectly activates NFKB1/RELA.
- NFKB1/RELA induces expression of MMP2/MMP9, COL1A2/COL1A1/COL3A1 and TGFB1/TGFB2/TGFB3.
- NFKB1/RELA indirectly activates AGT and 113245992 [CMA1]/113246021 [CMA1].
- [Protein]-N(epsilon)-(carboxymethyl)lysine/[Protein]-N(epsilon)-(carboxyethyl)lysine/[Protein]-pyrraline indirectly activates NFKB1/RELA.
- [Protein]-N(epsilon)-(carboxymethyl)lysine/[Protein]-N(epsilon)-(carboxyethyl)lysine/[Protein]-pyrraline activates AGER.
- AGER indirectly activates MAPK11 group (MAPK11, MAPK12, MAPK14, MAPK13), the complex of CYBB + 113252151 [CYBA] + NCF1 + NCF2 + RAC1/RAC2 + NCF4, NFKB1/RELA and MAPK8/MAPK9/MAPK10.
- Hydrogen peroxide/Superoxide indirectly activates NFKB1/RELA.
- 113245992 [CMA1]/113246021 [CMA1] activates Angiotensin II.
- AGTR1 indirectly activates the complex of CYBB + 113252151 [CYBA] + NCF1 + NCF2 + RAC1/RAC2 + NCF4.
- INS activates INSR.
- INSR activates IRS1 by phosphorylation.
- IRS1 has lost its interaction with PIK3CB group (PIK3CB, PIK3CA, PIK3CD, PIK3R3, PIK3R1, PIK3R2).
- PIK3CB group has lost its interaction with Phosphatidylinositol-3,4,5-trisphosphate.
- Phosphatidylinositol-3,4,5-trisphosphate activates AKT2/AKT3/AKT1.
- AKT2/AKT3/AKT1 indirectly activates MTOR.
- AKT2/AKT3/AKT1 activates TBC1D4 by phosphorylation.
- AKT2/AKT3/AKT1 has lost its interaction with GSK3B.
- GSK3B inhibits GYS1/GYS2 by phosphorylation.
- GYS1/GYS2 activates Starch.
- PTEN inhibits Phosphatidylinositol-3,4,5-trisphosphate by dephosphorylation.
- N-Acylsphingosine activates PRKCA/PRKCD, PTPA, PPP1CB/PPP1CA/PPP1CC, CTSD and PRKCZ.
- PRKCA/PRKCD inhibits IRS1 by phosphorylation.
- PDK3/PDK4/PDK2 inhibits PDHA1/PDHA2/PDHB.
- Hydrogen peroxide activates VDAC1 group (VDAC1, VDAC2, VDAC3, SLC25A5, SLC25A31, SLC25A4, PPIF, 113240791 [SLC25A4S], 130544378 [SLC25A4S]).
- Hydrogen peroxide/Superoxide indirectly activates PRKCA/PRKCB/PRKCG.
- PRKCA/PRKCB/PRKCG indirectly inhibits NOS3.
- NOS3 activates Nitric oxide.
- UDP-N-acetyl-alpha-D-glucosamine inhibits NOS3.
- PARP1 inhibits GAPDH group (GAPDH, 113241176 [GAPDH], 113255572 [GAPDH], 113262110 [GAPDH], 130543483 [GAPDH]).
- TGFB1/TGFB2/TGFB3 activates TGFBR1/TGFBR2.
- TGFBR1/TGFBR2 activates SMAD2/SMAD3.
- SMAD2/SMAD3 induces expression of TGFB1/TGFB2/TGFB3, COL1A2/COL1A1/COL3A1 and MMP2/MMP9.
- ACE/113265295 [ACE] activates Angiotensin II.
- Angiotensin II activates AGTR1.
- AGTR1 indirectly activates PLCB2 group (PLCB2, PLCB3, PLCB1, PLCB4).
- D-Glucose indirectly activates PRKCB.
- PRKCB indirectly activates TGFB1/TGFB2/TGFB3, COL1A2/COL1A1/COL3A1 and MMP2/MMP9.
- Diacylglycerol activates PLCB2 group and PRKCB.
- D-Glucose indirectly inhibits G6PD.
- G6PD has lost its interaction with NADPH.
- GSR has lost its interaction with Glutathione.

Genes:
- G6PD (113245486): LOW QUALITY PROTEIN: glucose-6-phosphate 1-dehydrogenase [K00036; EC 1.1.1.49, 1.1.1.363]
- G6PD (113247831): glucose-6-phosphate 1-dehydrogenase isoform X1 [K00036; EC 1.1.1.49, 1.1.1.363]
- 113241176: LOW QUALITY PROTEIN: glyceraldehyde-3-phosphate dehydrogenase-like [K00134; EC 1.2.1.12]
- 113255572: glyceraldehyde-3-phosphate dehydrogenase-like [K00134; EC 1.2.1.12]
- GAPDH (113257977): glyceraldehyde-3-phosphate dehydrogenase isoform X2 [K00134; EC 1.2.1.12]
- 113262110: LOW QUALITY PROTEIN: glyceraldehyde-3-phosphate dehydrogenase-like [K00134; EC 1.2.1.12]
- 130543483: glyceraldehyde-3-phosphate dehydrogenase-like [K00134; EC 1.2.1.12]
- PDHA1 (113242248): pyruvate dehydrogenase E1 component subunit alpha, somatic form, mitochondrial [K00161; EC 1.2.4.1]
- PDHA2 (113263025): pyruvate dehydrogenase E1 component subunit alpha, testis-specific form, mitochondrial isoform X1 [K00161; EC 1.2.4.1]
- PDHB (113257022): pyruvate dehydrogenase E1 component subunit beta, mitochondrial [K00162; EC 1.2.4.1]
- SDHA (113260769): succinate dehydrogenase [ubiquinone] flavoprotein subunit, mitochondrial isoform X1 [K00234; EC 1.3.5.1]
- SDHB (113270447): succinate dehydrogenase [ubiquinone] iron-sulfur subunit, mitochondrial [K00235; EC 1.3.5.1]
- SDHC (113246688): succinate dehydrogenase cytochrome b560 subunit, mitochondrial [K00236]
- GSR (113262134): glutathione reductase, mitochondrial isoform X1 [K00383; EC 1.8.1.7]
- 113252198: cytochrome b-c1 complex subunit Rieske, mitochondrial [K00411; EC 7.1.1.8]
- 113247619: ubiquinol-cytochrome c reductase cytochrome c1 subunit [K00413]
- 113256842: cytochrome b-c1 complex subunit 1, mitochondrial isoform X1 [K00414]
- 113267549: cytochrome b-c1 complex subunit 2, mitochondrial [K00415]
- 113254727: ubiquinol-cytochrome c reductase subunit 6 [K00416]
- 113261786: ubiquinol-cytochrome c reductase subunit 6 [K00416]
- 113252908: ubiquinol-cytochrome c reductase subunit 7 [K00417]
- 113256552: ubiquinol-cytochrome c reductase subunit 7 [K00417]
- 113261724: ubiquinol-cytochrome c reductase subunit 8 [K00418]
- 113245020: ubiquinol-cytochrome c reductase subunit 9 [K00419]
- 113242741: ubiquinol-cytochrome c reductase subunit 10 [K00420]
- GYS1 (113243320): glycogen [starch] synthase, muscle isoform X1 [K00693; EC 2.4.1.11]
- GYS2 (113257808): glycogen [starch] synthase, liver [K00693; EC 2.4.1.11]
- GFPT1 (113244622): glutamine--fructose-6-phosphate aminotransferase [isomerizing] 1 isoform X2 [K00820; EC 2.6.1.16]
- GFPT2 (113261547): glutamine--fructose-6-phosphate aminotransferase [isomerizing] 2 [K00820; EC 2.6.1.16]
- PDK3 (113242221): pyruvate dehydrogenase kinase, isozyme 3 isoform X1 [K00898; EC 2.7.11.2]
- PDK4 (113260367): pyruvate dehydrogenase kinase, isozyme 4 isoform X2 [K00898; EC 2.7.11.2]
- PDK2 (113265612): pyruvate dehydrogenase kinase, isozyme 2 isoform X1 [K00898; EC 2.7.11.2]
- PIK3CB (113253989): phosphatidylinositol 4,5-bisphosphate 3-kinase catalytic subunit beta isoform isoform X1 [K00922; EC 2.7.1.153]
- PIK3CA (113254799): phosphatidylinositol 4,5-bisphosphate 3-kinase catalytic subunit alpha isoform [K00922; EC 2.7.1.153]
- PIK3CD (113270537): phosphatidylinositol 4,5-bisphosphate 3-kinase catalytic subunit delta isoform isoform X1 [K00922; EC 2.7.1.153]
- PTEN (113258976): phosphatidylinositol 3,4,5-trisphosphate 3-phosphatase and dual-specificity protein phosphatase PTEN isoform X1 [K01110; EC 3.1.3.16, 3.1.3.48, 3.1.3.67]
- ACE (113265294): angiotensin-converting enzyme-like protein Ace3 [K01283; EC 3.4.15.1]
- 113265295: angiotensin-converting enzyme isoform X1 [K01283; EC 3.4.15.1]
- 113245992: mast cell protease 4-like isoform X1 [K01329; EC 3.4.21.39]
- 113246021: chymase isoform X1 [K01329; EC 3.4.21.39]
- CTSD (113243953): cathepsin D [K01379; EC 3.4.23.5]
- MMP2 (113252249): 72 kDa type IV collagenase [K01398; EC 3.4.24.24]
- MMP9 (113258671): matrix metalloproteinase-9 [K01403; EC 3.4.24.35]
- ATP5PB (113244431): ATP synthase F(0) complex subunit B1, mitochondrial [K02127]
- ATP5MC3 (113250747): ATP synthase F(0) complex subunit C3, mitochondrial [K02128]
- ATP5MC2 (113257544): ATP synthase F(0) complex subunit C2, mitochondrial [K02128]
- ATP5MC1 (113265594): ATP synthase F(0) complex subunit C1, mitochondrial [K02128]
- ATP5PF (113270115): ATP synthase-coupling factor 6, mitochondrial [K02131]
- ATP5F1A (113253374): ATP synthase subunit alpha, mitochondrial [K02132]
- ATP5F1B (113256410): ATP synthase subunit beta, mitochondrial [K02133; EC 7.1.2.2]
- ATP5F1E (113258773): ATP synthase subunit epsilon, mitochondrial [K02135]
- ATP5F1C (113241155): ATP synthase subunit gamma, mitochondrial isoform X1 [K02136]
- ATP5PO (113263260): ATP synthase subunit O, mitochondrial [K02137]
- ATP5PD (113244651): ATP synthase subunit d, mitochondrial [K02138]
- 113252181: cytochrome c oxidase subunit 4 [K02263]
- 113258460: cytochrome c oxidase subunit 4 [K02263]
- 113240981: cytochrome c oxidase subunit 5a [K02264]
- 113246689: cytochrome c oxidase subunit 5b [K02265]
- 113262059: cytochrome c oxidase subunit 5b [K02265]
- 113255721: cytochrome c oxidase subunit 6a [K02266]
- 113267043: cytochrome c oxidase subunit 6a [K02266]
- 113267995: cytochrome c oxidase subunit 6a [K02266]
- 113244843: cytochrome c oxidase subunit 6b [K02267]
- 113247436: cytochrome c oxidase subunit 6b [K02267]
- 113264790: cytochrome c oxidase subunit 6b [K02267]
- COX7A2L (113241827): cytochrome c oxidase subunit 7a [K02270]
- 113244847: cytochrome c oxidase subunit 7a [K02270]
- 113261110: cytochrome c oxidase subunit 7a [K02270]
- 113242144: cytochrome c oxidase subunit 7b [K02271]
- 113254915: cytochrome c oxidase subunit 7b [K02271]
- 113262375: cytochrome c oxidase subunit 7b [K02271]
- 113255131: cytochrome c oxidase subunit 7c [K02272]
- 113266334: cytochrome c oxidase subunit 7c [K02272]
- 113266789: cytochrome c oxidase subunit 7c [K02272]
- 113244192: cytochrome c oxidase subunit 8 [K02273]
- NFKB1 (113263101): nuclear factor NF-kappa-B p105 subunit isoform X3 [K02580]
- PIK3R3 (113254730): phosphatidylinositol 3-kinase regulatory subunit gamma isoform X2 [K02649]
- PIK3R1 (113255266): phosphatidylinositol 3-kinase regulatory subunit alpha isoform X1 [K02649]
- PIK3R2 (113256705): phosphatidylinositol 3-kinase regulatory subunit beta [K02649]
- PRKCA (113265250): protein kinase C alpha type isoform X2 [K02677; EC 2.7.11.13]
- GSK3B (113251972): glycogen synthase kinase-3 beta isoform X1 [K03083; EC 2.7.11.26]
- NDUFS1 (113250544): NADH-ubiquinone oxidoreductase 75 kDa subunit, mitochondrial [K03934; EC 7.1.1.2]
- NDUFS2 (113246718): NADH dehydrogenase [ubiquinone] iron-sulfur protein 2, mitochondrial isoform X2 [K03935; EC 7.1.1.2]
- NDUFS3 (113264954): NADH dehydrogenase [ubiquinone] iron-sulfur protein 3, mitochondrial isoform X2 [K03936; EC 7.1.1.2]
- NDUFS4 (113263912): NADH dehydrogenase [ubiquinone] iron-sulfur protein 4, mitochondrial [K03937]
- NDUFS5 (113268254): NADH dehydrogenase [ubiquinone] iron-sulfur protein 5 [K03938]
- 113249115: NADH dehydrogenase (ubiquinone) Fe-S protein 6 [K03939]
- NDUFS6 (113260793): NADH dehydrogenase [ubiquinone] iron-sulfur protein 6, mitochondrial isoform X1 [K03939]
- NDUFS7 (113242730): NADH dehydrogenase [ubiquinone] iron-sulfur protein 7, mitochondrial isoform X3 [K03940; EC 7.1.1.2]
- NDUFS8 (113244009): NADH dehydrogenase [ubiquinone] iron-sulfur protein 8, mitochondrial isoform X1 [K03941; EC 7.1.1.2]
- NDUFV1 (113244014): NADH dehydrogenase [ubiquinone] flavoprotein 1, mitochondrial [K03942; EC 7.1.1.2]
- NDUFV2 (113253220): NADH dehydrogenase [ubiquinone] flavoprotein 2, mitochondrial [K03943; EC 7.1.1.2]
- NDUFV3 (113254594): NADH dehydrogenase [ubiquinone] flavoprotein 3, mitochondrial isoform X1 [K03944]
- NDUFA1 (113241285): NADH dehydrogenase [ubiquinone] 1 alpha subcomplex subunit 1 [K03945]
- 113242340: NADH dehydrogenase (ubiquinone) 1 alpha subcomplex subunit 1 [K03945]
- 113251926: NADH dehydrogenase (ubiquinone) 1 alpha subcomplex subunit 1 [K03945]
- 113257042: NADH dehydrogenase (ubiquinone) 1 alpha subcomplex subunit 1 [K03945]
- 113265763: NADH dehydrogenase (ubiquinone) 1 alpha subcomplex subunit 1 [K03945]
- NDUFA2 (113261833): NADH dehydrogenase [ubiquinone] 1 alpha subcomplex subunit 2 [K03946]
- NDUFA3 (113247437): NADH dehydrogenase [ubiquinone] 1 alpha subcomplex subunit 3 [K03947]
- 113253931: NADH dehydrogenase (ubiquinone) 1 alpha subcomplex subunit 3 [K03947]
- 113255751: NADH dehydrogenase (ubiquinone) 1 alpha subcomplex subunit 3 [K03947]
- COXFA4L2 (113256390): NADH dehydrogenase [ubiquinone] 1 alpha subcomplex subunit 4-like 2 isoform X2 [K03948]
- 113256704: NADH dehydrogenase (ubiquinone) 1 alpha subcomplex subunit 4 [K03948]
- COXFA4 (113260639): cytochrome c oxidase subunit NDUFA4 [K03948]
- 113266977: NADH dehydrogenase (ubiquinone) 1 alpha subcomplex subunit 4 [K03948]
- NDUFA5 (125281294): NADH dehydrogenase [ubiquinone] 1 alpha subcomplex subunit 5 [K03949]
- NDUFA6 (113241708): NADH dehydrogenase [ubiquinone] 1 alpha subcomplex subunit 6 [K03950]
- NDUFA7 (113242904): NADH dehydrogenase [ubiquinone] 1 alpha subcomplex subunit 7 [K03951]
- NDUFA8 (113266369): NADH dehydrogenase [ubiquinone] 1 alpha subcomplex subunit 8 [K03952]
- NDUFA9 (113257995): NADH dehydrogenase [ubiquinone] 1 alpha subcomplex subunit 9, mitochondrial isoform X1 [K03953]
- NDUFA10 (113249793): NADH dehydrogenase [ubiquinone] 1 alpha subcomplex subunit 10, mitochondrial isoform X1 [K03954]
- NDUFAB1 (113267578): acyl carrier protein, mitochondrial [K03955]
- NDUFA11 (113242864): NADH dehydrogenase [ubiquinone] 1 alpha subcomplex subunit 11 [K03956]
- NDUFB1 (113267167): NADH dehydrogenase [ubiquinone] 1 beta subcomplex subunit 1 [K03957]
- NDUFB2 (113265140): NADH dehydrogenase [ubiquinone] 1 beta subcomplex subunit 2, mitochondrial [K03958]
- NDUFB3 (113250598): NADH dehydrogenase [ubiquinone] 1 beta subcomplex subunit 3 [K03959]
- 113259469: NADH dehydrogenase (ubiquinone) 1 beta subcomplex subunit 3 [K03959]
- NDUFB4 (113252045): NADH dehydrogenase [ubiquinone] 1 beta subcomplex subunit 4 [K03960]
- NDUFB5 (113254753): NADH dehydrogenase [ubiquinone] 1 beta subcomplex subunit 5, mitochondrial isoform X1 [K03961]
- NDUFB6 (113260540): NADH dehydrogenase [ubiquinone] 1 beta subcomplex subunit 6 isoform X1 [K03962]
- NDUFB7 (113247157): NADH dehydrogenase [ubiquinone] 1 beta subcomplex subunit 7 [K03963]
- NDUFB8 (113251835): NADH dehydrogenase [ubiquinone] 1 beta subcomplex subunit 8, mitochondrial isoform X1 [K03964]
- NDUFB9 (113252742): NADH dehydrogenase [ubiquinone] 1 beta subcomplex subunit 9 isoform X2 [K03965]
- NDUFB10 (113245135): NADH dehydrogenase [ubiquinone] 1 beta subcomplex subunit 10 [K03966]
- NDUFC1 (113255686): NADH dehydrogenase [ubiquinone] 1 subunit C1, mitochondrial [K03967]
- NDUFC2 (113269364): NADH dehydrogenase [ubiquinone] 1 subunit C2 [K03968]
- AGTR1 (113254038): type-1 angiotensin II receptor [K04166]
- TGFBR2 (113253847): TGF-beta receptor type-2 [K04388; EC 2.7.11.30]
- RAC1 (113267943): ras-related C3 botulinum toxin substrate 1 isoform X2 [K04392]
- MAPK8 (113243106): mitogen-activated protein kinase 8 isoform X2 [K04440; EC 2.7.11.24]
- MAPK9 (113261548): mitogen-activated protein kinase 9 isoform X1 [K04440; EC 2.7.11.24]
- MAPK10 (113263180): mitogen-activated protein kinase 10 isoform X1 [K04440; EC 2.7.11.24]
- MAPK11 (113241613): mitogen-activated protein kinase 11 [K04441; EC 2.7.11.24]
- MAPK12 (113241615): mitogen-activated protein kinase 12 [K04441; EC 2.7.11.24]
- MAPK14 (113243852): mitogen-activated protein kinase 14 isoform X1 [K04441; EC 2.7.11.24]
- MAPK13 (113243854): mitogen-activated protein kinase 13 [K04441; EC 2.7.11.24]
- AKT2 (113243572): RAC-beta serine/threonine-protein kinase isoform X2 [K04456; EC 2.7.11.1]
- AKT3 (113262966): RAC-gamma serine/threonine-protein kinase isoform X1 [K04456; EC 2.7.11.1]
- AKT1 (113267192): RAC-alpha serine/threonine-protein kinase isoform X1 [K04456; EC 2.7.11.1]
- SMAD2 (113253394): mothers against decapentaplegic homolog 2 isoform X1 [K04500]
- CAMK2D (113255589): calcium/calmodulin-dependent protein kinase type II subunit delta isoform X3 [K04515; EC 2.7.11.17]
- CAMK2B (113257849): LOW QUALITY PROTEIN: calcium/calmodulin-dependent protein kinase type II subunit beta [K04515; EC 2.7.11.17]
- CAMK2G (113259192): calcium/calmodulin-dependent protein kinase type II subunit gamma isoform X7 [K04515; EC 2.7.11.17]
- CAMK2A (113263946): calcium/calmodulin-dependent protein kinase type II subunit alpha isoform X3 [K04515; EC 2.7.11.17]
- INS (113243960): insulin [K04526]
- INSR (113242935): insulin receptor isoform X1 [K04527; EC 2.7.10.1]
- TGFBR1 (113260405): TGF-beta receptor type-1 isoform X1 [K04674; EC 2.7.11.30]
- RELA (113244102): LOW QUALITY PROTEIN: transcription factor p65 [K04735]
- RYR2 (113258943): ryanodine receptor 2 isoform X1 [K04962]
- PLN (113259393): cardiac phospholamban [K05852]
- ATP2A2 (113266954): sarcoplasmic/endoplasmic reticulum calcium ATPase 2 isoform X1 [K05853; EC 7.2.2.10]
- ATP2A1 (113267625): sarcoplasmic/endoplasmic reticulum calcium ATPase 1 isoform X2 [K05853; EC 7.2.2.10]
- ATP2A3 (113269168): sarcoplasmic/endoplasmic reticulum calcium ATPase 3 isoform X1 [K05853; EC 7.2.2.10]
- PLCB2 (113242038): 1-phosphatidylinositol 4,5-bisphosphate phosphodiesterase beta-2 isoform X1 [K05858; EC 3.1.4.11]
- PLCB3 (113244175): 1-phosphatidylinositol 4,5-bisphosphate phosphodiesterase beta-3 [K05858; EC 3.1.4.11]
- PLCB1 (113258243): 1-phosphatidylinositol 4,5-bisphosphate phosphodiesterase beta-1 isoform X1 [K05858; EC 3.1.4.11]
- PLCB4 (113258346): 1-phosphatidylinositol 4,5-bisphosphate phosphodiesterase beta-4 [K05858; EC 3.1.4.11]
- VDAC1 (113261734): voltage-dependent anion-selective channel protein 1 [K05862]
- 113240791: ADP/ATP translocase 3 [K05863]
- SLC25A5 (113241271): ADP/ATP translocase 2 [K05863]
- SLC25A31 (113255470): ADP/ATP translocase 4 [K05863]
- SLC25A4 (113262270): ADP/ATP translocase 1 [K05863]
- 130544378: ADP/ATP translocase 3 [K05863]
- PRKCD (113256975): protein kinase C delta type isoform X1 [K06068; EC 2.7.11.13]
- COL1A2 (113260108): collagen alpha-2(I) chain [K06236]
- COL1A1 (113265614): collagen alpha-1(I) chain [K06236]
- CD36 (113259224): platelet glycoprotein 4 isoform X1 [K06259]
- PPP1CB (113240761): serine/threonine-protein phosphatase PP1-beta catalytic subunit [K06269; EC 3.1.3.16]
- PPP1CA (113244033): serine/threonine-protein phosphatase PP1-alpha catalytic subunit [K06269; EC 3.1.3.16]
- PPP1CC (113266966): serine/threonine-protein phosphatase PP1-gamma catalytic subunit [K06269; EC 3.1.3.16]
- SLC2A4 (113271115): solute carrier family 2, facilitated glucose transporter member 4 isoform X1 [K07191]
- MTOR (113270510): serine/threonine-protein kinase mTOR [K07203; EC 2.7.11.1]
- SLC2A1 (113254800): solute carrier family 2, facilitated glucose transporter member 1 [K07299]
- RAC2 (113241811): ras-related C3 botulinum toxin substrate 2 [K07860]
- 113252151: cytochrome b-245 light chain isoform X1 [K08009]
- NCF2 (113262736): neutrophil cytosol factor 2 [K08010]
- NCF1 (113267772): neutrophil cytosol factor 1 [K08011]
- NCF4 (113255983): neutrophil cytosol factor 4 [K08012]
- CPT2 (113254653): carnitine O-palmitoyltransferase 2, mitochondrial isoform X2 [K08766; EC 2.3.1.21]
- PPIF (113259219): peptidyl-prolyl cis-trans isomerase F, mitochondrial isoform X1 [K09565; EC 5.2.1.8]
- AGT (113259044): angiotensinogen [K09821]
- NDUFB11 (113265993): NADH dehydrogenase [ubiquinone] 1 beta subcomplex subunit 11, mitochondrial [K11351]
- NDUFA12 (113256147): NADH dehydrogenase [ubiquinone] 1 alpha subcomplex subunit 12 [K11352]
- 113265845: NADH dehydrogenase (ubiquinone) 1 alpha subcomplex subunit 12 [K11352]
- NDUFA13 (113256757): NADH dehydrogenase [ubiquinone] 1 alpha subcomplex subunit 13 [K11353]
- TNNI3 (123000106): troponin I, cardiac muscle [K12044]
- NOS3 (113241474): nitric oxide synthase, endothelial isoform X2 [K13242; EC 1.14.13.39]
- TGFB1 (113243540): transforming growth factor beta-1 proprotein isoform X1 [K13375]
- TGFB2 (113268733): transforming growth factor beta-2 proprotein isoform X2 [K13376]
- TGFB3 (113270312): transforming growth factor beta-3 proprotein [K13377]
- VDAC2 (113259206): voltage-dependent anion-selective channel protein 2 [K15040]
- VDAC3 (113245581): voltage-dependent anion-selective channel protein 3 [K15041]
- IRS1 (113250390): insulin receptor substrate 1 [K16172]
- PTPA (113266499): serine/threonine-protein phosphatase 2A activator [K17605]
- TBC1D4 (113251422): TBC1 domain family member 4 isoform X1 [K17902]
- PRKCZ (113270615): protein kinase C zeta type isoform X1 [K18952; EC 2.7.11.13]
- PRKCB (113267584): protein kinase C beta type isoform X1 [K19662; EC 2.7.11.13]
- PRKCG (113247385): protein kinase C gamma type [K19663; EC 2.7.11.13]
- COL3A1 (113250676): collagen type III alpha [K19720]
- AGER (113243764): advanced glycosylation end product-specific receptor isoform X1 [K19722]
- CYBB (113265816): cytochrome b-245 heavy chain [K21421; EC 1.-.-.-]
- MPC1 (113259643): mitochondrial pyruvate carrier 1 isoform X1 [K22138]
- MPC1L (113265821): mitochondrial pyruvate carrier 1-like protein [K22138]
- MPC2 (113262876): mitochondrial pyruvate carrier 2 [K22139]
- SMAD3 (113240893): mothers against decapentaplegic homolog 3 isoform X1 [K23605]
- PARP1 (113262926): poly [ADP-ribose] polymerase 1 [K24070; EC 2.4.2.30]
